Aminosugar metabolism in Dorea formicigenerans ERR2221255
Subsystem of AGORA2 Dorea formicigenerans ERR2221255, a genome-scale metabolic model of Dorea formicigenerans ERR2221255, version 2.01. It holds 13 reactions and 14 genes.

1. Hexosaminidase, EC 3.2.1.52
   N,N-diacetylchitobiose + H2O <-> 2 N-acetyl-D-glucosamine  (cytosol)
   Genes: ERR2221255.contigs.RAST.CDS.3104 or ERR2221255.contigs.RAST.CDS.1945 or ERR2221255.contigs.RAST.CDS.462

2. UDP-N-Acetylglucosamine Diphosphorylase, EC 2.7.7.23
   N-Acetyl-D-glucosamine 1-phosphate + H+ + UTP -> Diphosphate + UDP-N-acetyl-alpha-D-glucosamine(2-)  (cytosol)
   Genes: unknown gene and ERR2221255.contigs.RAST.CDS.3150

3. UDP-N-acetylglucosamine 2-epimerase, EC 5.1.3.14
   UDP-N-acetyl-alpha-D-glucosamine(2-) <-> UDP-N-acetyl-D-mannosamine  (cytosol)
   Genes: ERR2221255.contigs.RAST.CDS.1883 or ERR2221255.contigs.RAST.CDS.1390

4. beta-1,4-N-acetylmannosaminyltransferase, EC 2.4.1.187
   UDP-N-acetyl-D-mannosamine + Undecaprenyl diphospho N-acetyl-glucosamine <-> N-Acetyl-beta-D-mannosaminyl-1,4-N-acetyl-D- glucosaminyldiphosphoundecaprenol + H+ + UDP  (cytosol)

5. UDP-N-acetyl-D-glucosamine 2-epimerase (Hydrolysis), EC 3.2.1.183, 5.1.3.14, 5.1.3.7
   H2O + UDP-N-acetyl-alpha-D-glucosamine(2-) <-> N-acetyl-D-mannosamine + H+ + UDP  (cytosol)
   Genes: ERR2221255.contigs.RAST.CDS.1883 or ERR2221255.contigs.RAST.CDS.1390

6. N-Acetyl-D-Mannosamine Kinase, EC 2.7.1.60
   N-acetyl-D-mannosamine + ATP -> N-acetyl-D-mannosamine 6-phosphate(2-) + ADP + H+  (cytosol)
   Genes: ERR2221255.contigs.RAST.CDS.2521

7. N-acetylmannosamine 6-phosphate epimerase, EC 5.1.3.9
   N-acetyl-D-mannosamine 6-phosphate(2-) <-> N-acetyl-D-glucosamine 6-phosphate(2-)  (cytosol)
   Genes: ERR2221255.contigs.RAST.CDS.2522

8. N-Acetylglucosamine-6-Phosphate Deacetylase, EC 3.5.1.25
   N-acetyl-D-glucosamine 6-phosphate(2-) + H2O -> Acetate + D-Glucosamine 6-phosphate  (cytosol)
   Genes: ERR2221255.contigs.RAST.CDS.2519

9. Glucosamine-6-Phosphate Deaminase, EC 3.5.99.6
   D-Glucosamine 6-phosphate + H2O -> D-Fructose 6-phosphate + Ammonium  (cytosol)
   Genes: ERR2221255.contigs.RAST.CDS.2520

10. Glutamine-Fructose-6-Phosphate Transaminase, EC 2.6.1.16
   D-Fructose 6-phosphate + L-glutamine -> D-Glucosamine 6-phosphate + L-glutamate  (cytosol)
   Genes: ERR2221255.contigs.RAST.CDS.1009

11. UDP-N-Acetylglucosamine 4-Epimerase, EC 5.1.3.7
   UDP-N-acetyl-alpha-D-glucosamine(2-) <-> UDP-N-acetyl-D-galactosamine(2-)  (cytosol)
   Genes: ERR2221255.contigs.RAST.CDS.2500

12. UDP-N-acetylglucosamine 1-carboxyvinyltransferase (EC 2.5.1.7)
   Phosphoenolpyruvate + UDP-N-acetyl-alpha-D-glucosamine(2-) <-> phosphate + UDP-N-acetyl-3-O-(1-carboxyvinyl)-D-glucosamine  (cytosol)
   Genes: ERR2221255.contigs.RAST.CDS.2604

13. UDPgalactopyranose mutase, EC 5.4.99.9
   UDP-D-galactose(2-) -> UDP-D-galacto-1,4-furanose  (cytosol)
   Genes: ERR2221255.contigs.RAST.CDS.1863